Organism: Davidia involucrata
Source: MapMan bin assignment (PLAZA 5.0)

Genes assigned to this bin (1):
- Dinv26458

MapMan bin: Carbohydrate metabolism > starch metabolism > biosynthesis > ISA1-ISA2 isoamylase-type starch debranching complex > component ISA1
Identifier: 3.2.2.6.1
Parent bin: Carbohydrate metabolism > starch metabolism > biosynthesis > ISA1-ISA2 isoamylase-type starch debranching complex
